Folate biosynthesis - Clostridium tyrobutyricum
KEGG pathway ctyk00790
Organism: Clostridium tyrobutyricum (Prokaryotes > Bacteria > Clostridia > Clostridium)
Projected from a reference pathway through KEGG orthologs, so not all of it need apply to this organism.
Class: Metabolism > Metabolism of cofactors and vitamins

## Tetrahydrofolate biosynthesis, GTP => THF (module M00126, partly present)
1. GTP => Formamidopyrimidine nucleoside triphosphate. GTP + H2O <=> Formamidopyrimidine nucleoside triphosphate (R00428, EC 3.5.4.16). Catalysed by GTP cyclohydrolase IA: gch1 (CTK_C11590).
2. Formamidopyrimidine nucleoside triphosphate => 2,5-Diaminopyrimidine nucleoside triphosphate. Formamidopyrimidine nucleoside triphosphate + H2O <=> 2,5-Diaminopyrimidine nucleoside triphosphate + Formate (R05046, EC 3.5.4.16). Catalysed by GTP cyclohydrolase IA: gch1.
3. 2,5-Diaminopyrimidine nucleoside triphosphate <=> 2,5-Diamino-6-(5'-triphosphoryl-3',4'-trihydroxy-2'-oxopentyl)-amino-4-oxopyrimidine (R05048, EC 3.5.4.16). Catalysed by GTP cyclohydrolase IA: gch1.
4. 2,5-Diamino-6-(5'-triphosphoryl-3',4'-trihydroxy-2'-oxopentyl)-amino-4-oxopyrimidine => 7,8-Dihydroneopterin 3'-triphosphate. 7,8-Dihydroneopterin 3'-triphosphate + H2O <=> 2,5-Diamino-6-(5'-triphosphoryl-3',4'-trihydroxy-2'-oxopentyl)-amino-4-oxopyrimidine (R04639, EC 3.5.4.16). Catalysed by GTP cyclohydrolase IA: gch1.
5. 7,8-Dihydroneopterin 3'-triphosphate => Dihydroneopterin phosphate. Reaction R04638. No gene is listed for this step.
6. Dihydroneopterin phosphate => 7,8-Dihydroneopterin. Reaction R04621. No gene is listed for this step.
7. 7,8-Dihydroneopterin => 6-(Hydroxymethyl)-7,8-dihydropterin. 7,8-Dihydroneopterin <=> Glycolaldehyde + 6-(Hydroxymethyl)-7,8-dihydropterin (R03504, EC 4.1.2.25). Catalysed by dihydroneopterin aldolase / 2-amino-4-hydroxy-6-hydroxymethyldihydropteridine diphosphokinase: CTK_C11620.
8. 6-(Hydroxymethyl)-7,8-dihydropterin => 6-Hydroxymethyl-7,8-dihydropterin diphosphate. ATP + 6-(Hydroxymethyl)-7,8-dihydropterin <=> AMP + 6-Hydroxymethyl-7,8-dihydropterin diphosphate (R03503, EC 2.7.6.3). Catalysed by dihydroneopterin aldolase / 2-amino-4-hydroxy-6-hydroxymethyldihydropteridine diphosphokinase: CTK_C11620.
9. From the product of step 7: 6-(Hydroxymethyl)-7,8-dihydropterin => Dihydropteroate. 6-(Hydroxymethyl)-7,8-dihydropterin + 4-Aminobenzoate <=> Dihydropteroate + H2O (R03066, EC 2.5.1.15). Catalysed by dihydropteroate synthase: sul (CTK_C11610).
10. From the product of step 8: 6-Hydroxymethyl-7,8-dihydropterin diphosphate => Dihydropteroate. 6-Hydroxymethyl-7,8-dihydropterin diphosphate + 4-Aminobenzoate <=> Diphosphate + Dihydropteroate (R03067, EC 2.5.1.15). Catalysed by dihydropteroate synthase: sul.
11. Dihydropteroate => Dihydrofolate. ATP + Dihydropteroate + L-Glutamate <=> ADP + Orthophosphate + Dihydrofolate (R02237, EC 6.3.2.12, 6.3.2.17). Catalysed by dihydrofolate synthase / folylpolyglutamate synthase: folC (CTK_C24850).
12. Dihydrofolate <=> Tetrahydrofolate. Tetrahydrofolate + NAD+ <=> Dihydrofolate + NADH + H+ (R00936, EC 1.5.1.3). Catalysed by dihydrofolate reductase: folA (CTK_C16820). Alternatively: Tetrahydrofolate + NADP+ <=> Dihydrofolate + NADPH + H+ (R00939, EC 1.5.1.3). Catalysed by dihydrofolate reductase: folA.

## Molybdenum cofactor biosynthesis, GTP => molybdenum cofactor (module M00880, partly present)
1. GTP => (8S)-3',8-Cyclo-7,8-dihydroguanosine 5'-triphosphate. GTP + S-Adenosyl-L-methionine + Reduced acceptor <=> (8S)-3',8-Cyclo-7,8-dihydroguanosine 5'-triphosphate + 5'-Deoxyadenosine + L-Methionine + Acceptor (R09394, EC 4.1.99.22). Catalysed by GTP 3',8-cyclase: CTK_C27230.
2. (8S)-3',8-Cyclo-7,8-dihydroguanosine 5'-triphosphate => Precursor Z. (8S)-3',8-Cyclo-7,8-dihydroguanosine 5'-triphosphate + H2O <=> Precursor Z + Diphosphate (R11372, EC 4.6.1.17). Catalysed by cyclic pyranopterin monophosphate synthase: moaC (CTK_C07860).
3. Precursor Z => Molybdopterin. Reaction R09395. No gene is listed for this step.
4. Molybdopterin => Adenylated molybdopterin. ATP + Molybdopterin <=> Diphosphate + Adenylated molybdopterin (R09726, EC 2.7.7.75). Catalysed by molybdopterin adenylyltransferase: CTK_C27280.
5. Adenylated molybdopterin => Molybdoenzyme molybdenum cofactor. Adenylated molybdopterin + Molybdate <=> Molybdoenzyme molybdenum cofactor + AMP + H2O (R09735, EC 2.10.1.1). Catalysed by molybdopterin molybdotransferase: CTK_C05840.

## Further reactions
* GTP => 2,5-Diamino-6-(5-phospho-D-ribosylamino)pyrimidin-4(3H)-one. GTP + 4 H2O <=> Formate + 2,5-Diamino-6-(5-phospho-D-ribosylamino)pyrimidin-4(3H)-one + 2 Orthophosphate (R00425, EC 3.5.4.25). Catalysed by 3,4-dihydroxy 2-butanone 4-phosphate synthase / GTP cyclohydrolase II: ribA (CTK_C23600).
* 4-(beta-D-Ribofuranosyl)aniline 5'-phosphate + 6-Hydroxymethyl-7,8-dihydropterin diphosphate => N-[(7,8-Dihydropterin-6-yl)methyl]-4-(beta-D-ribofuranosyl)aniline 5'-phosphate. 6-Hydroxymethyl-7,8-dihydropterin diphosphate + 4-(beta-D-Ribofuranosyl)aniline 5'-phosphate <=> N-[(7,8-Dihydropterin-6-yl)methyl]-4-(beta-D-ribofuranosyl)aniline 5'-phosphate + Diphosphate (R10339, EC 2.5.1.105). Catalysed by 7,8-dihydropterin-6-yl-methyl-4-(beta-D-ribofuranosyl)aminobenzene 5'-phosphate synthase: CTK_C22630.
* Dihydrofolate <=> Folate. Dihydrofolate + NAD+ <=> Folate + NADH + H+ (R02235, EC 1.5.1.3). Catalysed by dihydrofolate reductase: folA.
* Folate => Tetrahydrofolate. Tetrahydrofolate + 2 NAD+ <=> Folate + 2 NADH + 2 H+ (R00937, EC 1.5.1.3). Catalysed by dihydrofolate reductase: folA.
* Tetrahydrofolate <=> THF-L-glutamate. ATP + Tetrahydrofolate + L-Glutamate <=> ADP + Orthophosphate + THF-L-glutamate (R00942, EC 6.3.2.17). Catalysed by dihydrofolate synthase / folylpolyglutamate synthase: folC.
* Folate => Tetrahydrofolate. Tetrahydrofolate + 2 NADP+ <=> Folate + 2 NADPH + 2 H+ (R00940, EC 1.5.1.3). Catalysed by dihydrofolate reductase: folA.
* Dihydrofolate <=> Folate. Dihydrofolate + NADP+ <=> Folate + NADPH + H+ (R02236, EC 1.5.1.3). Catalysed by dihydrofolate reductase: folA.
* 7,8-Dihydrobiopterin => Tetrahydrobiopterin. Tetrahydrobiopterin + NADP+ <=> 7,8-Dihydrobiopterin + NADPH + H+ (R11765, EC 1.5.1.3). Catalysed by dihydrofolate reductase: folA.
* Molybdoenzyme molybdenum cofactor => Guanylyl molybdenum cofactor. Molybdoenzyme molybdenum cofactor + GTP <=> Guanylyl molybdenum cofactor + Diphosphate (R11581, EC 2.7.7.77). Catalysed by molybdenum cofactor guanylyltransferase: CTK_C05860.
* Molybdoenzyme molybdenum cofactor => Cytidylyl molybdenum cofactor. Molybdoenzyme molybdenum cofactor + CTP <=> Cytidylyl molybdenum cofactor + Diphosphate (R11582, EC 2.7.7.76). Catalysed by molybdenum cofactor cytidylyltransferase: CTK_C07930, CTK_C13430.
* THF-polyglutamate <=> THF-polyglutamate. ATP + THF-polyglutamate(n) + L-Glutamate <=> ADP + Orthophosphate + THF-polyglutamate(n+1) (R04241, EC 6.3.2.17). Catalysed by dihydrofolate synthase / folylpolyglutamate synthase: folC.
